# Monobactam biosynthesis - Fusarium venenatum
KEGG pathway fvn00261
Organism: Fusarium venenatum (Eukaryotes > Fungi > Ascomycetes > Sordariomycetes)
The steps and any description are KEGG's general ones. This genome's genes are matched to them by orthology.
Class: Metabolism > Biosynthesis of other secondary metabolites

[Reactions]
L-Aspartate => 4-Phospho-L-aspartate. ATP + L-Aspartate <=> ADP + 4-Phospho-L-aspartate (R00480, EC 2.7.2.4). Catalysed by aspartate kinase: FVRRES_12246.
Sulfate => Adenylyl sulfate. ATP + Sulfate <=> Diphosphate + Adenylyl sulfate (R00529, EC 2.7.7.4). Catalysed by sulfate adenylyltransferase: FVRRES_05544.
Pyruvate + L-Aspartate 4-semialdehyde => (2S,4S)-4-Hydroxy-2,3,4,5-tetrahydrodipicolinate. L-Aspartate 4-semialdehyde + Pyruvate <=> (2S,4S)-4-Hydroxy-2,3,4,5-tetrahydrodipicolinate + H2O (R10147, EC 4.3.3.7). Catalysed by 4-hydroxy-tetrahydrodipicolinate synthase: FVRRES_06083.

[Other genes on the map]
FVRRES_05106: uncharacterized protein [K00133; EC 1.2.1.11]
